Organism: Secale cereale
Source: MapMan bin assignment (PLAZA 5.0)

Genes assigned to this bin (3):
- GWHGASIY019977
- GWHGASIY006487
- GWHGASIY026339

MapMan bin: Multi-process regulation > TOR (Target Of Rapamycin) signalling > TOR kinase substrates > TOR-dependent ribosomal protein S6 kinase (S6K)
Identifier: 27.10.2.1
Parent bin: Multi-process regulation > TOR (Target Of Rapamycin) signalling > TOR kinase substrates
